Organism: Oryza sativa ssp. japonica
Source: MapMan bin assignment (PLAZA 5.0)

NOC complexes (4):
LOC4341106, LOC4346414, LOC4349000, LOC4351580

Factor (1):
LOC4338500

Factor (1):
- LOC4346346 (uncharacterized LOC4346346)

Factor (1):
LOC4349477

Factor (2):
- LOC4349548 (uncharacterized LOC4349548)
- LOC9270809 (uncharacterized LOC9270809)

MapMan bin: Protein biosynthesis > ribosome biogenesis > large ribosomal subunit (LSU) > LSU processome > pre-60S ribosomal subunit nuclear export
Identifier: 17.1.2.2.2
Parent bin: Protein biosynthesis > ribosome biogenesis > large ribosomal subunit (LSU) > LSU processome
Child terms with annotated genes: Protein biosynthesis > ribosome biogenesis > large ribosomal subunit (LSU) > LSU processome > pre-60S ribosomal subunit nuclear export > NOC export complexes (4); Protein biosynthesis > ribosome biogenesis > large ribosomal subunit (LSU) > LSU processome > pre-60S ribosomal subunit nuclear export > export factor (ARX1) (1); Protein biosynthesis > ribosome biogenesis > large ribosomal subunit (LSU) > LSU processome > pre-60S ribosomal subunit nuclear export > export factor (Bud20) (1); Protein biosynthesis > ribosome biogenesis > large ribosomal subunit (LSU) > LSU processome > pre-60S ribosomal subunit nuclear export > export factor (NMD3) (1); Protein biosynthesis > ribosome biogenesis > large ribosomal subunit (LSU) > LSU processome > pre-60S ribosomal subunit nuclear export > export factor (MRT4) (2)
